One subsystem of EMBL GEMs Amycolatopsis xylanica CPCC 202699, a genome-scale metabolic model of Amycolatopsis xylanica CPCC 202699: 3 reactions and 4 genes.
The model file names no subsystems; reactions are grouped by the subsystem or pathway that their identifiers have in BiGG, VMH, KEGG or MetaCyc, so a group may be only a fragment of its pathway.

reaction | equation | compartment | EC | gene rule | PMID
HPA permease | H+ [periplasm] + 3 Hydroxyphenylacetic acid [periplasm] => H+ [cytosol] + 3 Hydroxyphenylacetic acid [cytosol] | several | - | WP_091297957.1 or WP_091300284.1 | -
HPA monooxygenase | H+ + NADH + O2 + 3 Hydroxyphenylacetic acid => H2O + NAD+ + 3-4-Dihydroxyphenylacetate | cytosol | 1.14.14.9 | - | -
Phenylacetic acid transport via outer membrane porin | Phenylacetic acid [extracellular space] <=> Phenylacetic acid [periplasm] | several | - | WP_091288777.1 or WP_091290568.1 | -

Genes: WP_091297957.1, WP_091300284.1, WP_091288777.1, WP_091290568.1

Subsystem: Aromatic Acid Breakdown